# Terpenoid backbone biosynthesis - Pseudomonas hefeiensis
KEGG pathway phef00900
Organism: Pseudomonas hefeiensis (Prokaryotes > Bacteria > other Gammaproteobacteria > Pseudomonas)
The steps and any description are KEGG's general ones. This genome's genes are matched to them by orthology.
Class: Metabolism > Metabolism of terpenoids and polyketides

Terpenoids, also known as isoprenoids, are a large class of natural products consisting of isoprene (C5) units. There are two biosynthetic pathways, the mevalonate pathway and the non-mevalonate pathway or the MEP/DOXP pathway, for the terpenoid building blocks: isopentenyl diphosphate (IPP) and dimethylallyl diphosphate (DMAPP). The action of prenyltransferases then generates higher-order building blocks: geranyl diphosphate (GPP), farsenyl diphosphate (FPP), and geranylgeranyl diphosphate (GGPP), which are the precursors of monoterpenoids (C10), sesquiterpenoids (C15), and diterpenoids (C20), respectively. Condensation of these building blocks gives rise to the precursors of sterols (C30) and carotenoids (C40). The MEP/DOXP pathway is absent in higher animals and fungi, but in green plants the MEP/DOXP and mevalonate pathways co-exist in separate cellular compartments. The MEP/DOXP pathway, operating in the plastids, is responsible for the formation of essential oil monoterpenes and linalyl acetate, some sesquiterpenes, diterpenes, and carotenoids and phytol. The mevalonate pathway, operating in the cytosol, gives rise to triterpenes, sterols, and most sesquiterpenes.

## C5 isoprenoid biosynthesis, non-mevalonate pathway (module M00096, partly present)
(1) D-Glyceraldehyde 3-phosphate + Pyruvate <=> 1-Deoxy-D-xylulose 5-phosphate. Pyruvate + D-Glyceraldehyde 3-phosphate <=> 1-Deoxy-D-xylulose 5-phosphate + CO2 (R05636, EC 2.2.1.7). Catalysed by 1-deoxy-D-xylulose-5-phosphate synthase: dxs (PSH57_25550).
(2) 1-Deoxy-D-xylulose 5-phosphate => 2-C-Methyl-D-erythritol 4-phosphate. 2-C-Methyl-D-erythritol 4-phosphate + NADP+ <=> 1-Deoxy-D-xylulose 5-phosphate + NADPH + H+ (R05688, EC 1.1.1.267). Catalysed by 1-deoxy-D-xylulose-5-phosphate reductoisomerase: ispC (PSH57_23090).
(3) 2-C-Methyl-D-erythritol 4-phosphate => 4-(Cytidine 5'-diphospho)-2-C-methyl-D-erythritol. 2-C-Methyl-D-erythritol 4-phosphate + CTP <=> 4-(Cytidine 5'-diphospho)-2-C-methyl-D-erythritol + Diphosphate (R05633, EC 2.7.7.60). Catalysed by 2-C-methyl-D-erythritol 4-phosphate cytidylyltransferase: ispD (PSH57_23010).
(4) 4-(Cytidine 5'-diphospho)-2-C-methyl-D-erythritol => 2-Phospho-4-(cytidine 5'-diphospho)-2-C-methyl-D-erythritol. 4-(Cytidine 5'-diphospho)-2-C-methyl-D-erythritol + ATP <=> 2-Phospho-4-(cytidine 5'-diphospho)-2-C-methyl-D-erythritol + ADP (R05634, EC 2.7.1.148). Catalysed by 4-diphosphocytidyl-2-C-methyl-D-erythritol kinase: ispE (PSH57_24105).
(5) 2-Phospho-4-(cytidine 5'-diphospho)-2-C-methyl-D-erythritol => 2-C-Methyl-D-erythritol 2,4-cyclodiphosphate. 2-Phospho-4-(cytidine 5'-diphospho)-2-C-methyl-D-erythritol <=> 2-C-Methyl-D-erythritol 2,4-cyclodiphosphate + CMP (R05637, EC 4.6.1.12). Catalysed by 2-C-methyl-D-erythritol 2,4-cyclodiphosphate synthase: ispF (PSH57_22990).
(6) 2-C-Methyl-D-erythritol 2,4-cyclodiphosphate => 1-Hydroxy-2-methyl-2-butenyl 4-diphosphate. 2-C-Methyl-D-erythritol 2,4-cyclodiphosphate + 2 Reduced ferredoxin <=> 1-Hydroxy-2-methyl-2-butenyl 4-diphosphate + H2O + 2 Oxidized ferredoxin (R08689, EC 1.17.7.1). Catalysed by (E)-4-hydroxy-3-methylbut-2-enyl-diphosphate synthase: ispG (PSH57_23590). Alternatively: 1-Hydroxy-2-methyl-2-butenyl 4-diphosphate + H2O + Oxidized flavodoxin <=> 2-C-Methyl-D-erythritol 2,4-cyclodiphosphate + Reduced flavodoxin (R10859, EC 1.17.7.3). Catalysed by (E)-4-hydroxy-3-methylbut-2-enyl-diphosphate synthase: ispG.
(7) 1-Hydroxy-2-methyl-2-butenyl 4-diphosphate => Isopentenyl diphosphate. 1-Hydroxy-2-methyl-2-butenyl 4-diphosphate + 2 Reduced ferredoxin + 2 H+ <=> Isopentenyl diphosphate + 2 Oxidized ferredoxin + H2O (R05884, EC 1.17.7.4). Catalysed by 4-hydroxy-3-methylbut-2-en-1-yl diphosphate reductase: ispH (PSH57_24620).
(8) Isopentenyl diphosphate <=> Dimethylallyl diphosphate. Reaction R01123. No gene is listed for this step.

## C10-C20 isoprenoid biosynthesis, bacteria (module M00364, partly present)
(1) Dimethylallyl diphosphate + Isopentenyl diphosphate => Geranyl diphosphate. Dimethylallyl diphosphate + Isopentenyl diphosphate <=> Diphosphate + Geranyl diphosphate (R01658, EC 2.5.1.1). Catalysed by geranylgeranyl diphosphate synthase, type II: ispA (PSH57_25545).
(2) Geranyl diphosphate + Isopentenyl diphosphate => trans,trans-Farnesyl diphosphate. Geranyl diphosphate + Isopentenyl diphosphate <=> Diphosphate + trans,trans-Farnesyl diphosphate (R02003, EC 2.5.1.10). Catalysed by geranylgeranyl diphosphate synthase, type II: ispA.
(3) trans,trans-Farnesyl diphosphate + Isopentenyl diphosphate => Geranylgeranyl diphosphate. trans,trans-Farnesyl diphosphate + Isopentenyl diphosphate <=> Diphosphate + Geranylgeranyl diphosphate (R02061, EC 2.5.1.29). Catalysed by geranylgeranyl diphosphate synthase, type II: ispA.

## Further reactions
- Acetyl-CoA <=> Acetoacetyl-CoA. 2 Acetyl-CoA <=> CoA + Acetoacetyl-CoA (R00238, EC 2.3.1.9). Catalysed by acetyl-CoA C-acetyltransferase: PSH57_10120, PSH57_12225, PSH57_14790, PSH57_25335.
- (S)-3-Hydroxy-3-methylglutaryl-CoA <=> (R)-Mevalonate. (R)-Mevalonate + CoA + 2 NAD+ <=> (S)-3-Hydroxy-3-methylglutaryl-CoA + 2 NADH + 2 H+ (R02081, EC 1.1.1.88). Catalysed by hydroxymethylglutaryl-CoA reductase: PSH57_12130.
- trans-Anhydromevalonate 5-phosphate => Isopentenyl phosphate. trans-Anhydromevalonate 5-phosphate <=> Isopentenyl phosphate + CO2 (R12895, EC 4.1.1.126). Catalysed by flavin prenyltransferase: ubiX (PSH57_03460).
- 1-Hydroxy-2-methyl-2-butenyl 4-diphosphate => Dimethylallyl diphosphate. Dimethylallyl diphosphate + 2 Oxidized ferredoxin + H2O <=> 1-Hydroxy-2-methyl-2-butenyl 4-diphosphate + 2 Reduced ferredoxin + 2 H+ (R08210, EC 1.17.7.4). Catalysed by 4-hydroxy-3-methylbut-2-en-1-yl diphosphate reductase: ispH.
- trans,trans-Farnesyl diphosphate => di-trans,poly-cis-Undecaprenyl diphosphate. trans,trans-Farnesyl diphosphate + 8 Isopentenyl diphosphate <=> di-trans,poly-cis-Undecaprenyl diphosphate + 8 Diphosphate (R06447, EC 2.5.1.31). Catalysed by undecaprenyl diphosphate synthase: uppS (PSH57_23100).
- trans,trans-Farnesyl diphosphate => all-trans-Octaprenyl diphosphate. trans,trans-Farnesyl diphosphate + 5 Isopentenyl diphosphate <=> all-trans-Octaprenyl diphosphate + 5 Diphosphate (R09248, EC 2.5.1.90). Catalysed by octaprenyl-diphosphate synthase: PSH57_24680.
